Organism: Arachis duranensis

Inferred computationally, by protein orthology, from the curated rice pathway; names of forms and residue numbers follow that pathway's proteins.

Steps (the source gives no order):

Reaction 1: Expression of ASL1
Outputs: Aradu.VXG8Q
Location: plastid

Reaction 2: Expression of CINV1
Outputs: Aradu.M29FV
Location: cytosol

Reaction 3: Expression of DGL1
Outputs: Aradu.9AB3B
Location: nucleoplasm

Reaction 4: Expression of EL5
Outputs: Homologues of EL5
Location: plasma membrane
Where:
  Homologues of EL5 = any of Aradu.6ZM4I, Aradu.32RQ0

Reaction 5: Expression of ERF2
Outputs: Homologues of ERF2
Location: nucleoplasm
Where:
  Homologues of ERF2 = any of Aradu.14Z9Y, Aradu.D4PZ8

Reaction 6: Expression of GATB
Outputs: Aradu.ZUQ2N
Location: mitochondrial matrix

Reaction 7: Expression of GLU3
Outputs: Aradu.IV87Z
Location: plasma membrane

Reaction 8: Expression of GNA1
Outputs: Aradu.S9QGV
Location: cytosol

Reaction 9: Expression of MOGS
Outputs: Aradu.74DEV
Location: endoplasmic reticulum membrane

Reaction 10: Expression of SHB
Outputs: Aradu.0KI78
Location: nucleoplasm

Reaction 11: Expression of SPR1
Outputs: Homologues of SPR1
Location: mitochondrion
Where:
  Homologues of SPR1 = any of Aradu.PK363, Aradu.S4ZLR

Reaction 12: Expression of TOP1
Outputs: Aradu.W56IJ
Location: nucleoplasm

Reaction 13: Expression of ORC3
Outputs: Homologues of ORC3
Location: nucleoplasm
Where:
  Homologues of ORC3 = any of Aradu.3V9VW, Aradu.N7633

Reaction 14: Proteosomal degradation of IAA13
Inputs: Homologues of OsIAA11
Location: nucleoplasm
Where:
  Homologues of OsIAA11 = any of Aradu.PXH87, Aradu.RS206

Reaction 15: Expression of LBD1-8
Outputs: Homologues of LBD1-8
Location: nucleoplasm
Positive regulators: Homologues of ARF12
Where:
  Homologues of LBD1-8 = any of Aradu.NS2V2, Aradu.MVF8Z, Aradu.U0BF0
  Homologues of ARF12 = any of Aradu.H9IXG, Aradu.FNR52, Aradu.W4C7I, Aradu.FTT59, Aradu.IWK7R

Reaction 16: Binding of IAA13 to ARF19
Reaction: Homologues of ARF12 + Homologues of OsIAA11 → ARF19:IAA13
Location: nucleoplasm
Inhibited by: IAA
Where:
  ARF19:IAA13 = complex of Homologues of ARF12, Homologues of OsIAA11
  IAA = indole-3-acetic acid

Members (27): Aradu.0KI78, Aradu.14Z9Y, Aradu.32RQ0, Aradu.3V9VW, Aradu.6ZM4I, Aradu.74DEV, Aradu.9AB3B, Aradu.D4PZ8, Aradu.FNR52, Aradu.FTT59, Aradu.H9IXG, Aradu.IV87Z, Aradu.IWK7R, Aradu.M29FV, Aradu.MVF8Z, Aradu.N7633, Aradu.NS2V2, Aradu.PK363, Aradu.PXH87, Aradu.RS206, Aradu.S4ZLR, Aradu.S9QGV, Aradu.U0BF0, Aradu.VXG8Q, Aradu.W4C7I, Aradu.W56IJ, Aradu.ZUQ2N

These steps make up the pathway: Primary root development
Plant Reactome R-ADU-9030654; GO: primary root development (GO:0080022)

Parent pathway: Root structure development